Fatty acid biosynthesis in Actibacterium naphthalenivorans

Class: Lipid metabolism. Proteins placed by automatic annotation (unreviewed entries).

Member: enoyl-[acyl-carrier-protein] reductase (NADH) (EC 1.3.1.9). Genes: GGR17_000560 (A0A840CBP3), GGR17_000717 (A0A840CDN1), GGR17_003378 (A0A840CFE9)
  a 2,3-saturated acyl-[ACP] + NAD(+) = a (2E)-enoyl-[ACP] + NADH + H(+) [RHEA:10240]
Member: beta-ketoacyl-[acyl-carrier-protein] synthase III (EC 2.3.1.180). Genes: fabH (GGR17_001760, A0A840C7M9)
  malonyl-[ACP] + acetyl-CoA + H(+) = 3-oxobutanoyl-[ACP] + CO2 + CoA [RHEA:12080]
Member: 3-hydroxyacyl-[acyl-carrier-protein] dehydratase (EC 4.2.1.59). Genes: GGR17_000715 (A0A840C543)
  a (3R)-hydroxyacyl-[ACP] = a (2E)-enoyl-[ACP] + H2O [RHEA:13097]
Member: 3-oxoacyl-[acyl-carrier-protein] reductase (EC 1.1.1.100). Genes: GGR17_001841 (A0A840CD74)
  a (3R)-hydroxyacyl-[ACP] + NADP(+) = a 3-oxoacyl-[ACP] + NADPH + H(+) [RHEA:17397]
Member: beta-ketoacyl-[acyl-carrier-protein] synthase I (EC 2.3.1.41); beta-ketoacyl-[acyl-carrier-protein] synthase II (EC 2.3.1.179). Genes: GGR17_001843 (A0A840C7V5)
  a fatty acyl-[ACP] + malonyl-[ACP] + H(+) = a 3-oxoacyl-[ACP] + holo-[ACP] + CO2 [RHEA:22836]
  (9Z)-hexadecenoyl-[ACP] + malonyl-[ACP] + H(+) = 3-oxo-(11Z)-octadecenoyl-[ACP] + holo-[ACP] + CO2 [RHEA:55040]
Other members. Genes: acpP (GGR17_001842, A0A840CAZ3), GGR17_003145 (A0A840CKR1)
